Organism: Secale cereale
Source: MapMan bin assignment (PLAZA 5.0)

Genes assigned to this bin (2):
- GWHGASIY029092
- GWHGASIY029736

MapMan bin: Protein biosynthesis > ribosome biogenesis > large ribosomal subunit (LSU) > LSU processome > pre-60S ribosomal subunit nuclear assembly > assembly factor (NOP4)
Identifier: 17.1.2.2.1.2
Parent bin: Protein biosynthesis > ribosome biogenesis > large ribosomal subunit (LSU) > LSU processome > pre-60S ribosomal subunit nuclear assembly
